Organism: Daucus carota
Source: MapMan bin assignment (PLAZA 5.0)

Linker histone (16):
DCAR_002352, DCAR_006647, DCAR_021495, DCAR_022283, DCAR_022284, DCAR_022285, DCAR_022286, DCAR_022287, DCAR_022288, DCAR_022289, DCAR_022290, DCAR_022291, DCAR_022293, DCAR_022294, DCAR_022295, DCAR_022296

MapMan bin: Chromatin organisation > chromatin structure > DNA bridging
Identifier: 12.1.2
Parent bin: Chromatin organisation > chromatin structure
Child terms with annotated genes: Chromatin organisation > chromatin structure > DNA bridging > linker histone (H1) (16)
